DTDP-L-rhamnose biosynthesis in Marinilabilia salmonicolor

Class: Carbohydrate biosynthesis. Proteins placed by automatic annotation (unreviewed entries).

Member: dTDP-4-dehydrorhamnose 3,5-epimerase (EC 5.1.3.13). Genes: DFO77_12828 (A0A2T0XAR1), DFO77_12445 (A0A368UMV4)
  dTDP-4-dehydro-6-deoxy-alpha-D-glucose = dTDP-4-dehydro-beta-L-rhamnose [RHEA:16969]
Member: dTDP-4-dehydrorhamnose reductase (EC 1.1.1.133). Genes: DFO77_12829 (A0A2T0XAV8)
  dTDP-beta-L-rhamnose + NADP(+) = dTDP-4-dehydro-beta-L-rhamnose + NADPH + H(+) [RHEA:21796]
